Organism: Tripterygium wilfordii
Source: MapMan bin assignment (PLAZA 5.0)

Core components (7):
TWI09G1311, TWI09G1478, TWI31G0266, TWI53G0185, TWI73G0008, TWI79G0745, TWI81G0293

Components (18):
TWI15G0657, TWI15G0909, TWI18G0905, TWI31G1171, TWI32G1304, TWI34G1093, TWI36G0340, TWI36G0505, TWI36G0970, TWI60G1540, TWI63G1169, TWI63G1404, TWI63G1667, TWI74G1100, TWI75G0619, TWI75G1338, TWI79G0831, TWI81G0890

Recruitment to (1):
TWI63G1282

MapMan bin: RNA processing > pre-mRNA splicing > spliceosome-associated non-snRNP MOS4-associated complex (MAC)
Identifier: 16.2.5
Parent bin: RNA processing > pre-mRNA splicing
Child terms with annotated genes: RNA processing > pre-mRNA splicing > spliceosome-associated non-snRNP MOS4-associated complex (MAC) > core components (7); RNA processing > pre-mRNA splicing > spliceosome-associated non-snRNP MOS4-associated complex (MAC) > associated components (18); RNA processing > pre-mRNA splicing > spliceosome-associated non-snRNP MOS4-associated complex (MAC) > recruitment to spliceosome (1)
